AGORA2 Micrococcus luteus NDB3Y10: Valine, leucine, and isoleucine metabolism
Organism: Micrococcus luteus NDB3Y10
38 reactions and 36 genes.
Reactions are grouped by the subsystem they have in other AGORA2 strains.

1. (R)-2,3-Dihydroxy-3-methylpentanoate:NADP+ oxidoreductase (23DHMPO), EC 1.1.1.86
   (R)-2,3-Dihydroxy-3-methylpentanoate + NADP+ <-> (R)-3-Hydroxy-3-methyl-2-oxopentanoate + H+ + NADPH  (cytoplasm)
   Genes: Micrococcus_luteus_NDB3Y10__.RAST.CDS.2356

2. (S)-2-Aceto-2-hydroxybutanoate isomerase (2AHBUTI), EC 1.1.1.86, 5.4.99.3
   (S)-2-Aceto-2-hydroxybutanoate <-> (R)-3-Hydroxy-3-methyl-2-oxopentanoate  (cytoplasm)
   Genes: Micrococcus_luteus_NDB3Y10__.RAST.CDS.2356

3. (S)-2-methylbutanoyl-CoA:enzyme N6-(dihydrolipoyl)lysine S-(2-methylbutanoyl)transferase (2MEBCOADH), EC 2.3.1.168
   2-methylbutanoyl-CoA(4-) + dihydrolipoamide <-> S-(2-Methylbutanoyl)-dihydrolipoamide + CoA  (cytoplasm)
   Genes: Micrococcus_luteus_NDB3Y10__.RAST.CDS.59 or Micrococcus_luteus_NDB3Y10__.RAST.CDS.1812 or Micrococcus_luteus_NDB3Y10__.RAST.CDS.608 or Micrococcus_luteus_NDB3Y10__.RAST.CDS.2127

4. 3-methylbutanoyl-CoA:enzyme N6-(dihydrolipoyl)lysine (3MEBCOADH), EC 2.3.1.168
   dihydrolipoamide + Isovaleryl-CoA <-> S-(2-Methylbutanoyl)-dihydrolipoamide + CoA  (cytoplasm)
   Genes: Micrococcus_luteus_NDB3Y10__.RAST.CDS.2127 or Micrococcus_luteus_NDB3Y10__.RAST.CDS.608 or Micrococcus_luteus_NDB3Y10__.RAST.CDS.1812 or Micrococcus_luteus_NDB3Y10__.RAST.CDS.59

5. LPAMMBT2, EC 1.2.4.4
   2-Methyl-1-hydroxybutyl-TPP + lipoamide <-> S-(2-Methylbutanoyl)-dihydrolipoamide + Thiamine diphosphate  (cytoplasm)
   Genes: Micrococcus_luteus_NDB3Y10__.RAST.CDS.2126 and Micrococcus_luteus_NDB3Y10__.RAST.CDS.2125

6. Branched-chain alpha-keto acid dehydrogenase, E1 component, beta subunit (EC 1.2.4.4) (3MOBDC2)
   3-methyl-2-oxobutanoate + H+ + Thiamine diphosphate -> 2-Methyl-1-hydroxypropyl-TPP + CO2  (cytoplasm)
   Genes: Micrococcus_luteus_NDB3Y10__.RAST.CDS.2126 and Micrococcus_luteus_NDB3Y10__.RAST.CDS.2125

7. LPAMMPT, EC 1.2.4.4
   2-Methyl-1-hydroxypropyl-TPP + lipoamide <-> S-(2-Methylpropanoyl)-dihydrolipoamide + Thiamine diphosphate  (cytoplasm)
   Genes: Micrococcus_luteus_NDB3Y10__.RAST.CDS.2126 and Micrococcus_luteus_NDB3Y10__.RAST.CDS.2125

8. 2-methylpropanoyl-coa[c]:enzyme N6-(dihydrolipoyl)lysine (DHLCOALT), EC 2.3.1.168
   dihydrolipoamide + isobutyryl-CoA(4-) <-> S-(2-Methylpropanoyl)-dihydrolipoamide + CoA  (cytoplasm)
   Genes: Micrococcus_luteus_NDB3Y10__.RAST.CDS.2127 or Micrococcus_luteus_NDB3Y10__.RAST.CDS.608 or Micrococcus_luteus_NDB3Y10__.RAST.CDS.1812 or Micrococcus_luteus_NDB3Y10__.RAST.CDS.59

9. 3 methyl 2 oxopentanoate decarboxylase (3MOPDC2), EC 1.2.4.4
   3-methyl-2-oxopentanoate + H+ + Thiamine diphosphate -> 2-Methyl-1-hydroxybutyl-TPP + CO2  (cytoplasm)
   Genes: Micrococcus_luteus_NDB3Y10__.RAST.CDS.2125 and Micrococcus_luteus_NDB3Y10__.RAST.CDS.2126

10. 4-methyl-2-oxopentanoate decarboxylase (4MOPDC2), EC 1.2.4.4
   4-methyl-2-oxopentanoate + H+ + Thiamine diphosphate -> 3-Methyl-1-hydroxybutyl-TPP + CO2  (cytoplasm)
   Genes: Micrococcus_luteus_NDB3Y10__.RAST.CDS.2126 and Micrococcus_luteus_NDB3Y10__.RAST.CDS.2125

11. LPAMMBT, EC 1.2.4.4
   3-Methyl-1-hydroxybutyl-TPP + lipoamide <-> S-(3-Methylbutanoyl)-dihydrolipoamide + Thiamine diphosphate  (cytoplasm)
   Genes: Micrococcus_luteus_NDB3Y10__.RAST.CDS.2125 and Micrococcus_luteus_NDB3Y10__.RAST.CDS.2126

12. (S)-2-Aceto-2-hydroxybutanoate pyruvate-lyase (carboxylating) (ACHBPL), EC 2.2.1.6
   2-Oxobutanoate + Hydroxy ethyl Thiamin diphosphate <-> (S)-2-Aceto-2-hydroxybutanoate + Thiamine diphosphate  (cytoplasm)
   Genes: Micrococcus_luteus_NDB3Y10__.RAST.CDS.2355 and Micrococcus_luteus_NDB3Y10__.RAST.CDS.2354

13. pyruvatethiamin diphosphate acetaldehydetransferase (ACLS_a), EC 2.2.1.6
   H+ + Pyruvate + Thiamine diphosphate -> CO2 + Hydroxy ethyl Thiamin diphosphate  (cytoplasm)
   Genes: (Micrococcus_luteus_NDB3Y10__.RAST.CDS.2355 and Micrococcus_luteus_NDB3Y10__.RAST.CDS.2354) or Micrococcus_luteus_NDB3Y10__.RAST.CDS.2001 or (Micrococcus_luteus_NDB3Y10__.RAST.CDS.606 and Micrococcus_luteus_NDB3Y10__.RAST.CDS.607)

14. 2-Acetolactate pyruvate-lyase (carboxylating) (ACLS_b), EC 2.2.1.6
   (S)-2-Acetolactate + Thiamine diphosphate <-> Hydroxy ethyl Thiamin diphosphate + Pyruvate  (cytoplasm)
   Genes: Micrococcus_luteus_NDB3Y10__.RAST.CDS.2354 and Micrococcus_luteus_NDB3Y10__.RAST.CDS.2355

15. Lipoamide synthase (LPAMS), EC 1.2.4.1
   S-Acetyldihydrolipoamide + Thiamine diphosphate -> Hydroxy ethyl Thiamin diphosphate + lipoamide  (cytoplasm)
   Genes: Micrococcus_luteus_NDB3Y10__.RAST.CDS.2001 or (Micrococcus_luteus_NDB3Y10__.RAST.CDS.606 and Micrococcus_luteus_NDB3Y10__.RAST.CDS.607)

16. (S)-2-methylbutanoyl-coa[c]:acceptor 2,3-oxidoreductase (2MECOAOX), EC 1.3.8.1, 1.3.8.7, 1.3.99.12
   2-methylbutanoyl-CoA(4-) + FAD <-> 2-methylcrotonoyl-CoA(4-) + FADH2  (cytoplasm)
   Genes: Micrococcus_luteus_NDB3Y10__.RAST.CDS.2171

17. 3-hydroxyisobutyryl-CoA hydrolase (3HBCOAHL), EC 3.1.2.4
   (S)-3-Hydroxyisobutyryl-CoA + H2O -> 3-hydroxy-2-methylpropanoate + CoA + H+  (cytoplasm)
   Genes: Micrococcus_luteus_NDB3Y10__.RAST.CDS.2172

18. 3 hydroxyisobutyrate dehydrogenase (HIBD), EC 1.1.1.31
   3-hydroxy-2-methylpropanoate + NAD+ -> 2-methyl-3-oxopropanoate + H+ + NADH  (cytoplasm)
   Genes: Micrococcus_luteus_NDB3Y10__.RAST.CDS.2174 or Micrococcus_luteus_NDB3Y10__.RAST.CDS.1734 or Micrococcus_luteus_NDB3Y10__.RAST.CDS.91 or Micrococcus_luteus_NDB3Y10__.RAST.CDS.1717

19. methylmalonate-semialdehyde dehydrogenase (MMSAD1), EC 1.2.1.27
   2-methyl-3-oxopropanoate + CoA + NAD+ -> CO2 + NADH + Propanoyl-CoA  (cytoplasm)
   Genes: Micrococcus_luteus_NDB3Y10__.RAST.CDS.2175

20. dihydroxy-acid dehydratase (2,3-dihydroxy-3-methylbutanoate) (DHAD1), EC 4.2.1.9
   (R)-2,3-Dihydroxy-3-methylbutanoate -> 3-methyl-2-oxobutanoate + H2O  (cytoplasm)
   Genes: Micrococcus_luteus_NDB3Y10__.RAST.CDS.2378

21. 3-methyl-2-oxobutanoate synthase (3MOBS), EC 2.3.3.13, 4.1.3.12
   3-Carboxy-3-hydroxy-4-methylpentanoate + CoA + H+ <-> 3-methyl-2-oxobutanoate + Acetyl-CoA + H2O  (cytoplasm)
   Genes: Micrococcus_luteus_NDB3Y10__.RAST.CDS.975

22. Valine Transaminase (VALTA), EC 2.6.1.42, 2.6.1.6
   2-Oxoglutarate + L-valine <-> 3-methyl-2-oxobutanoate + L-glutamate  (cytoplasm)
   Genes: Micrococcus_luteus_NDB3Y10__.RAST.CDS.2345

23. Isoleucine Transaminase (ILETA), EC 2.6.1.42
   2-Oxoglutarate + L-isoleucine <-> 3-methyl-2-oxopentanoate + L-glutamate  (cytoplasm)
   Genes: Micrococcus_luteus_NDB3Y10__.RAST.CDS.2345

24. Leucine Transaminase (LEUTA), EC 2.6.1.42, 2.6.1.6, 2.6.1.67
   2-Oxoglutarate + L-leucine <-> 4-methyl-2-oxopentanoate + L-glutamate  (cytoplasm)
   Genes: Micrococcus_luteus_NDB3Y10__.RAST.CDS.2345

25. 2-oxoisovalerate dehydrogenase (acylating; 4-methyl-2-oxopentaoate) (OIVD1r), EC 1.2.1.25
   4-methyl-2-oxopentanoate + CoA + NAD+ <-> CO2 + Isovaleryl-CoA + NADH  (cytoplasm)

26. 3-Methylbutanoyl-CoA:(acceptor) 2,3-oxidoreductase (ACOAD8), EC 1.3.8.4
   FAD + Isovaleryl-CoA <-> 3-methylbut-2-enoyl-CoA(4-) + FADH2  (cytoplasm)
   Genes: Micrococcus_luteus_NDB3Y10__.RAST.CDS.1807

27. Methylcrotonyl-CoA carboxylase (MCCCr), EC 6.4.1.4
   3-methylbut-2-enoyl-CoA(4-) + ATP + Bicarbonate <-> trans-3-methylglutaconyl-CoA(5-) + ADP + H+ + phosphate  (cytoplasm)
   Genes: unknown gene and Micrococcus_luteus_NDB3Y10__.RAST.CDS.1809

28. Dihydroxy-acid dehydratase (2,3-dihydroxy-3-methylpentanoate) (DHAD2), EC 4.2.1.9
   (R)-2,3-Dihydroxy-3-methylpentanoate -> 3-methyl-2-oxopentanoate + H2O  (cytoplasm)
   Genes: Micrococcus_luteus_NDB3Y10__.RAST.CDS.2378

29. 2-Methylpropanoyl-coa[c]:(acceptor) 2,3-oxidoreductase (IBCOAMPO), EC 1.3.8.1, 1.3.8.7, 1.3.99.12
   FAD + isobutyryl-CoA(4-) <-> 2-Methylprop-2-enoyl-CoA + FADH2  (cytoplasm)
   Genes: Micrococcus_luteus_NDB3Y10__.RAST.CDS.2171

30. 3-isopropylmalate dehydrogenase (EC 1.1.1.85) (IPMDr)
   3-Carboxy-2-hydroxy-4-methylpentanoate + NAD+ <-> 3-Carboxy-4-methyl-2-oxopentanoate + H+ + NADH  (cytoplasm)
   Genes: Micrococcus_luteus_NDB3Y10__.RAST.CDS.2344 or Micrococcus_luteus_NDB3Y10__.RAST.CDS.2272

31. 3-isopropylmalate dehydratase (IPPMIa), EC 4.2.1.33
   3-Carboxy-2-hydroxy-4-methylpentanoate <-> 2-Isopropylmaleate + H2O  (cytoplasm)
   Genes: Micrococcus_luteus_NDB3Y10__.RAST.CDS.2097 or Micrococcus_luteus_NDB3Y10__.RAST.CDS.2096 or (Micrococcus_luteus_NDB3Y10__.RAST.CDS.2096 and Micrococcus_luteus_NDB3Y10__.RAST.CDS.2097)

32. 2-isopropylmalate hydratase (IPPMIb), EC 4.2.1.33
   2-Isopropylmaleate + H2O <-> 3-Carboxy-3-hydroxy-4-methylpentanoate  (cytoplasm)
   Genes: Micrococcus_luteus_NDB3Y10__.RAST.CDS.2097 or Micrococcus_luteus_NDB3Y10__.RAST.CDS.2096 or (Micrococcus_luteus_NDB3Y10__.RAST.CDS.2097 and Micrococcus_luteus_NDB3Y10__.RAST.CDS.2096)

33. ketol-acid reductoisomerase (2,3-dihydroxy-3-methylbutanoate) (KARA1), EC 1.1.1.86
   (R)-2,3-Dihydroxy-3-methylbutanoate + NADP+ <-> (S)-2-Acetolactate + H+ + NADPH  (cytoplasm)
   Genes: Micrococcus_luteus_NDB3Y10__.RAST.CDS.2356

34. (S)-2-Acetolactate isomerase (ALACI), EC 5.4.99.3, 1.1.1.86
   (S)-2-Acetolactate <-> 2-Oxo-3-hydroxyisovalerate  (cytoplasm)
   Genes: Micrococcus_luteus_NDB3Y10__.RAST.CDS.2356

35. ketol-acid reductoisomerase (2,3-dihydroxy-3-methylbutanoate) (KARA3), EC 1.1.1.86
   (R)-2,3-Dihydroxy-3-methylbutanoate + NADP+ <-> 2-Oxo-3-hydroxyisovalerate + H+ + NADPH  (cytoplasm)
   Genes: Micrococcus_luteus_NDB3Y10__.RAST.CDS.2356

36. 2-Methylacetyl-CoA thiolase (MACCOAT), EC 2.3.1.16
   2-methylacetoacetyl-CoA(4-) + CoA -> Acetyl-CoA + Propanoyl-CoA  (cytoplasm)
   Genes: Micrococcus_luteus_NDB3Y10__.RAST.CDS.363 or Micrococcus_luteus_NDB3Y10__.RAST.CDS.1716 or Micrococcus_luteus_NDB3Y10__.RAST.CDS.1743 or Micrococcus_luteus_NDB3Y10__.RAST.CDS.924 or Micrococcus_luteus_NDB3Y10__.RAST.CDS.1195 or Micrococcus_luteus_NDB3Y10__.RAST.CDS.2364

37. methylmalonate-semialdehyde dehydrogenase (malonic semialdehyde) (MMSAD3), EC 1.2.1.27
   CoA + 3-oxopropanoate + NAD+ -> Acetyl-CoA + CO2 + NADH  (cytoplasm)
   Genes: Micrococcus_luteus_NDB3Y10__.RAST.CDS.2175

38. 3-oxoacid CoA-transferase (Succinyl-CoA: acetoacetate) (OCOAT1), EC 2.8.3.5
   Acetoacetate + Succinyl-CoA -> Acetoacetyl-CoA + Succinate  (cytoplasm)
   Genes: Micrococcus_luteus_NDB3Y10__.RAST.CDS.365 or Micrococcus_luteus_NDB3Y10__.RAST.CDS.364